Organism: Billgrantia pellis. Proteins placed by automatic annotation (unreviewed entries).

Sub-pathway: AMP from ADP
Step 1 of 1: adenylate kinase (EC 2.7.4.3). Genes: adk (F0A17_10735, A0A7V7KHV6)
  AMP + ATP = 2 ADP [RHEA:12973]

Sub-pathway: AMP from adenine
Step 1 of 1: adenine phosphoribosyltransferase (EC 2.4.2.7). Genes: apt (F0A17_04840, A0A7V7KJ44)
  AMP + diphosphate = 5-phospho-alpha-D-ribose 1-diphosphate + adenine [RHEA:16609]

Pathway: AMP biosynthesis via salvage pathway (purine metabolism) in Billgrantia pellis.
